One subsystem of AGORA2 Bacillus paralicheniformis ATCC 9945a, a genome-scale metabolic model of Bacillus paralicheniformis ATCC 9945a, version 2.01: 10 reactions and 5 genes.

1. DCMP Deaminase, EC 3.5.4.12
   dCMP + H2O + H+ <=> dUMP + Ammonium  (cytosol)
   Genes: BALI_RS13840

2. 5-Nucleotidase (dUMP), EC 3.1.3.5, 3.1.3.89
   dUMP + H2O => Deoxyuridine + phosphate  (cytosol)
   Genes: BALI_RS04520 or BALI_RS05350

3. 5-Nucleotidase (UMP), EC 3.1.3.5
   H2O + UMP => phosphate + Uridine  (cytosol)
   Genes: BALI_RS05350 or BALI_RS04520

4. Pyrimidine-Nucleoside Phosphorylase (Uracil), EC 2.4.2.2, 2.4.2.3
   phosphate + Uridine <=> alpha-D-Ribose 1-phosphate + uracil  (cytosol)
   Genes: BALI_RS20805

5. pyrimidine nucleoside phosphorylase cytosine, EC 2.4.2.2
   cytosine + alpha-D-Ribose 1-phosphate <=> Cytidine + phosphate  (cytosol)
   Genes: BALI_RS20805

6. Cytidine Deaminase, EC 3.5.4.5
   Cytidine + H2O + H+ => Ammonium + Uridine  (cytosol)
   Genes: BALI_RS13675

7. 5-Nucleotidase (dCMP), EC 3.1.3.5, 3.1.3.89
   dCMP + H2O => Deoxycytidine + phosphate  (cytosol)
   Genes: BALI_RS04520 or BALI_RS05350

8. Deoxycytidine Deaminase, EC 3.5.4.5
   Deoxycytidine + H2O + H+ => Deoxyuridine + Ammonium  (cytosol)
   Genes: BALI_RS13675

9. 5-Nucleotidase (CMP), EC 3.1.3.5, 3.1.3.91
   CMP + H2O => Cytidine + phosphate  (cytosol)
   Genes: BALI_RS04520 or BALI_RS05350

10. 5-Nucleotidase (dTMP), EC 3.1.3.35, 3.1.3.5, 3.1.3.89
   dTMP + H2O => phosphate + Thymidine  (cytosol)
   Genes: BALI_RS04520 or BALI_RS05350

Genes: BALI_RS13675, BALI_RS13840, BALI_RS04520, BALI_RS05350, BALI_RS20805

Subsystem: Pyrimidine catabolism